Siroheme biosynthesis in Paraburkholderia ginsengisoli

Class: Porphyrin-containing compound metabolism. Proteins placed by automatic annotation (unreviewed entries).

Other members. Genes: cobA (I6I06_04105, A0A7T4N3P5), cobA (I6I06_08135, A0A7T4N532)
